7,8-dihydroneopterin triphosphate biosynthesis in Subsaximicrobium wynnwilliamsii

Class: Cofactor biosynthesis. Proteins placed by automatic annotation (unreviewed entries).

Sub-pathway: 7,8-dihydroneopterin triphosphate from GTP
Step 1 of 1: GTP cyclohydrolase I (EC 3.5.4.16). Genes: folE (ESY86_17335, A0A5C6ZDV9), folE (ESY86_04580, A0A5C6ZJB4), folE (ESY86_05470, A0A5C6ZND0)
  GTP + H2O = 7,8-dihydroneopterin 3'-triphosphate + formate + H(+) [RHEA:17473]
